# Chromatin organisation > post-translational histone modification > PRC1 bifunctional histone ubiquitination and methylation reader complex > associated factors > regulatory protein (VAL)

Organism: Lupinus albus
Source: MapMan bin assignment (PLAZA 5.0)

Genes assigned to this bin (10):
Lalb_Chr15g0085751, Lalb_Chr20g0117341, Lalb_Chr18g0059911, Lalb_Chr18g0054211, Lalb_Chr12g0207721, Lalb_Chr10g0103791, Lalb_Chr20g0122251, Lalb_Chr15g0090101, Lalb_Chr17g0345631, Lalb_Chr07g0190391

Identifier: 12.3.6.2.3
Parent bin: Chromatin organisation > post-translational histone modification > PRC1 bifunctional histone ubiquitination and methylation reader complex > associated factors
